Organism: Oceanobacillus profundus. Proteins placed by automatic annotation (unreviewed entries).

Sub-pathway: FAD from FMN
Step 1 of 1: FAD synthase (EC 2.7.7.2); riboflavin kinase (EC 2.7.1.26). Genes: D1B32_06050 (A0A417YK57), D1B32_02940 (A0A417YP81)
  FMN + ATP + H(+) = FAD + diphosphate [RHEA:17237]
  riboflavin + ATP = FMN + ADP + H(+) [RHEA:14357]

Pathway: FAD biosynthesis (cofactor biosynthesis) in Oceanobacillus profundus.
